Molybdopterin biosynthesis in Clostridium carboxidivorans P7

Class: Cofactor biosynthesis. Proteins placed by automatic annotation (unreviewed entries).

Member: molybdopterin molybdotransferase (EC 2.10.1.1). Genes: CcarbDRAFT_3466 (C6PXE9), CcarbDRAFT_3467 (C6PXF0), CcarbDRAFT_3928 (C6PYR1), CcarbDRAFT_3929 (C6PYR2), CcarbDRAFT_5270 (C6Q2K2), CcarbDRAFT_5271 (C6Q2K3)
  adenylyl-molybdopterin + molybdate = Mo-molybdopterin + AMP + H(+) [RHEA:35047]
Member: GTP 3',8-cyclase (EC 4.1.99.22). Genes: moaA (CcarbDRAFT_0291, C6PNC4)
  GTP + AH2 + S-adenosyl-L-methionine = (8S)-3',8-cyclo-7,8-dihydroguanosine 5'-triphosphate + 5'-deoxyadenosine + L-methionine + A + H(+) [RHEA:49576]
Member: cyclic pyranopterin monophosphate synthase (EC 4.6.1.17). Genes: moaC (CcarbDRAFT_2707, C6PV90)
  (8S)-3',8-cyclo-7,8-dihydroguanosine 5'-triphosphate = cyclic pyranopterin phosphate + diphosphate [RHEA:49580]
Other members. Genes: CcarbDRAFT_2706 (C6PV89)
